# Lysine degradation - Bidens hawaiensis
KEGG pathway bhw00310
Organism: Bidens hawaiensis (Eukaryotes > Plants > Eudicots > Daisy family)
The steps and any description are KEGG's general ones. This genome's genes are matched to them by orthology.
Only part of this genome's gene assignments is listed here.
Class: Metabolism > Amino acid metabolism

Reactions
- Crotonoyl-CoA => (S)-3-Hydroxybutanoyl-CoA. (S)-3-Hydroxybutanoyl-CoA <=> Crotonoyl-CoA + H2O (R03026, EC 4.2.1.17). Catalysed by enoyl-CoA hydratase: 143573218.
- Acetoacetyl-CoA => Acetyl-CoA. 2 Acetyl-CoA <=> CoA + Acetoacetyl-CoA (R00238, EC 2.3.1.9). Catalysed by acetyl-CoA C-acetyltransferase: 143592394.
- L-2-Aminoadipate 6-semialdehyde => L-2-Aminoadipate. L-2-Aminoadipate 6-semialdehyde + NAD+ + H2O <=> L-2-Aminoadipate + NADH + H+ (R03102, EC 1.2.1.31). Catalysed by aldehyde dehydrogenase family 7 member A1: 143617587.
- L-2-Aminoadipate 6-semialdehyde => L-2-Aminoadipate. L-2-Aminoadipate 6-semialdehyde + NADP+ + H2O <=> L-2-Aminoadipate + NADPH + H+ (R03103, EC 1.2.1.31). Catalysed by aldehyde dehydrogenase family 7 member A1: 143617587.
- Enzyme N6-(dihydrolipoyl)lysine => Enzyme N6-(lipoyl)lysine. Enzyme N6-(dihydrolipoyl)lysine + NAD+ <=> Enzyme N6-(lipoyl)lysine + NADH + H+ (R07618, EC 1.8.1.4). Catalysed by dihydrolipoyl dehydrogenase: 143583516.
- Protein lysine => Protein N6-methyl-L-lysine. Protein lysine + S-Adenosyl-L-methionine <=> Protein N6-methyl-L-lysine + S-Adenosyl-L-homocysteine (R03875, EC 2.1.1.357). Catalysed by [histone H3]-lysine36 N-dimethyltransferase SETMAR: 143577080.
- Protein N6-methyl-L-lysine => Protein N6,N6-dimethyl-L-lysine. S-Adenosyl-L-methionine + Protein N6-methyl-L-lysine <=> S-Adenosyl-L-homocysteine + Protein N6,N6-dimethyl-L-lysine (R04866, EC 2.1.1.357). Catalysed by [histone H3]-lysine36 N-dimethyltransferase SETMAR: 143577080.
- 4-Trimethylammoniobutanal => 4-Trimethylammoniobutanoate. 4-Trimethylammoniobutanal + NAD+ + H2O <=> 4-Trimethylammoniobutanoate + NADH + H+ (R03283, EC 1.2.1.3). Catalysed by aldehyde dehydrogenase family 7 member A1: 143617587.
